RNA biosynthesis > RNA polymerase II-dependent transcription > transcription co-activation > MEDIATOR complex > head module > component MED28
Ceratophyllum demersum, MapMan bin assignment (PLAZA 5.0)

Identifier: 15.3.4.4.1.9
Parent bin: RNA biosynthesis > RNA polymerase II-dependent transcription > transcription co-activation > MEDIATOR complex > head module

Genes assigned to this bin (1):
- CDE05G2918
